# Xylene degradation - Spirosoma montaniterrae
KEGG pathway smon00622
Organism: Spirosoma montaniterrae (Prokaryotes > Bacteria > Bacteroidota > Spirosoma)
Derived from the reference map by orthology, which does not show that the pathway is active here.
Class: Metabolism > Xenobiotics biodegradation and metabolism

## Reactions
  4-Methylcatechol => 2-Hydroxy-5-methyl-cis,cis-muconic semialdehyde. 4-Methylcatechol + Oxygen <=> 2-Hydroxy-5-methyl-cis,cis-muconic semialdehyde (R05295, EC 1.13.11.2). Catalysed by catechol 2,3-dioxygenase: AWR27_17735.
  2,3-Dihydroxytoluene => 2-Hydroxy-6-keto-2,4-heptadienoate. 2,3-Dihydroxytoluene + Oxygen <=> 2-Hydroxy-6-keto-2,4-heptadienoate (R04089, EC 1.13.11.2). Catalysed by catechol 2,3-dioxygenase: AWR27_17735.
